Organism: Laticauda laticaudata. Proteins placed by automatic annotation (unreviewed entries).

Member: deoxyhypusine monooxygenase (EC 1.14.99.29). Genes: DOHH (A0A8C5SJR6)
  [eIF5A protein]-deoxyhypusine + AH2 + O2 = [eIF5A protein]-hypusine + A + H2O [RHEA:14101]

Pathway: eIF5A hypusination (protein modification) in Laticauda laticaudata.
